Dhx57
Organism: Rattus norvegicus (translated from human by orthology)
Evidence: text mining, prediction, high-throughput screens or automatic expansion of pathway diagrams; not curated as such by hand
Identifier: A0A0G2JZH9

Text-mined or predicted regulation:
1. A6HC66 regulates transcription of Dhx57 [PAZAR, DoRothEA confidence D; PMID 21447827]
2. Transcription factors without a cited paper, each regulates transcription of Dhx57: A0A8I5ZMQ8, Foxa1, Mitf, Spi1 [PAZAR, DoRothEA confidence D]; Fos [HOCOMOCO, PAZAR, DoRothEA confidence C]; Nr2c2, Snapc4 [ReMap, DoRothEA confidence D]